Cholesterol metabolism in Fusobacterium nucleatum subsp polymorphum ATCC 10953
Subsystem of AGORA2 Fusobacterium nucleatum subsp polymorphum ATCC 10953, a genome-scale metabolic model of Fusobacterium nucleatum subsp polymorphum ATCC 10953, version 2.01. It holds 4 reactions and 3 genes.

reaction | equation | compartment | EC | gene rule | PMID
DMATT: Dimethylallyltranstransferase | Dimethylallyl diphosphate + Isopentenyl diphosphate → Geranyl diphosphate + Diphosphate | cytosol | 2.5.1.1 | unknown genes and FNP_RS07505 and unknown gene | -
GRTT: Geranyltranstransferase | Geranyl diphosphate + Isopentenyl diphosphate → Farnesyl diphosphate + Diphosphate | cytosol | 2.5.1.10 | (unknown gene and FNP_RS07505 and unknown genes or FNP_RS07505 | -
FRTT: Farnesyltranstransferase | Farnesyl diphosphate + Isopentenyl diphosphate → 2-trans,6-trans,10-trans-geranylgeranyl diphosphate(3-) + Diphosphate | cytosol | 2.5.1.29 | FNP_RS07665 | -
FT: Farnesyltranstransferase (Trans, Trans, Cis-Geranylgeranyl Diphosphate-Generating) | Farnesyl diphosphate + Isopentenyl diphosphate → Diphosphate + trans,trans,cis-Geranylgeranyl diphosphate | cytosol | 2.5.1.- | FNP_RS07500 | -